One subsystem of EMBL GEMs Thermorudis peleae KI4, a genome-scale metabolic model of Thermorudis peleae KI4: 109 reactions and 91 genes.
The model file names no subsystems; reactions are grouped by the subsystem or pathway that their identifiers have in BiGG, VMH, KEGG or MetaCyc, so a group may be only a fragment of its pathway.

1. 4-aminobenzoate synthase, EC 4.1.3.38
   4-amino-4-deoxychorismate → 4-Aminobenzoate + H+ + Pyruvate  (cytosol)
   Genes: WP_038037588.1

2. Dihydropteroate synthase, EC 2.5.1.15
   4-Aminobenzoate + 6-hydroxymethyl-dihydropterin pyrophosphate → Dihydropteroate + Diphosphate  (cytosol)
   Genes: WP_051914113.1

3. Dihydrofolate synthase, EC 6.3.2.17
   ATP + Dihydropteroate + L-Glutamate → ADP + 7,8-Dihydrofolate + H+ + Phosphate  (cytosol)
   Genes: WP_038037484.1 or WP_038038563.1 or WP_051914113.1

4. Dihydrofolate reductase, EC 1.5.1.3
   7,8-Dihydrofolate + H+ + NADPH ⇌ NADP+ + 5,6,7,8-Tetrahydrofolate  (cytosol)

5. 1-deoxy-D-xylulose 5-phosphate synthase, EC 2.2.1.7
   Glyceraldehyde 3-phosphate + H+ + Pyruvate → CO2 + 1-deoxy-D-xylulose 5-phosphate  (cytosol)
   Genes: WP_038040044.1

6. 1-deoxy-D-xylulose reductoisomerase, EC 1.1.1.267
   1-deoxy-D-xylulose 5-phosphate + H+ + NADPH → 2-C-methyl-D-erythritol 4-phosphate + NADP+  (cytosol)
   Genes: WP_038038855.1

7. 2-C-methyl-D-erythritol 4-phosphate cytidylyltransferase, EC 2.7.7.60
   2-C-methyl-D-erythritol 4-phosphate + CTP + H+ → 4-(cytidine 5'-diphospho)-2-C-methyl-D-erythritol + Diphosphate  (cytosol)
   Genes: WP_038040520.1

8. 4-(cytidine 5'-diphospho)-2-C-methyl-D-erythritol kinase, EC 2.7.1.148
   4-(cytidine 5'-diphospho)-2-C-methyl-D-erythritol + ATP → 2-phospho-4-(cytidine 5'-diphospho)-2-C-methyl-D-erythritol + ADP + H+  (cytosol)
   Genes: WP_051914037.1

9. 2-C-methyl-D-erythritol 2,4-cyclodiphosphate synthase, EC 4.6.1.12
   2-phospho-4-(cytidine 5'-diphospho)-2-C-methyl-D-erythritol → 2-C-methyl-D-erythritol 2,4-cyclodiphosphate + CMP  (cytosol)
   Genes: WP_038040521.1

10. 2C-methyl-D-erythritol 2,4 cyclodiphosphate dehydratase
   2-C-methyl-D-erythritol 2,4-cyclodiphosphate + NADH → 1-hydroxy-2-methyl-2-(E)-butenyl 4-diphosphate + H2O + NAD+  (cytosol)
   Genes: WP_038039021.1

11. 1-hydroxy-2-methyl-2-(E)-butenyl 4-diphosphate reductase (dmpp), EC 1.17.1.2
   H+ + 1-hydroxy-2-methyl-2-(E)-butenyl 4-diphosphate + NADH → Dimethylallyl diphosphate + H2O + NAD+  (cytosol)
   Genes: WP_051914371.1 or WP_081886872.1 or WP_081886937.1

12. Dimethylallyltranstransferase, EC 2.5.1.1
   Dimethylallyl diphosphate + Isopentenyl diphosphate → Geranyl diphosphate + Diphosphate  (cytosol)
   Genes: WP_038039950.1 or WP_051914587.1

13. Geranyltranstransferase, EC 2.5.1.10
   Geranyl diphosphate + Isopentenyl diphosphate → Farnesyl diphosphate + Diphosphate  (cytosol)
   Genes: WP_051914378.1 or WP_051914587.1

14. Heme O synthase, EC 2.5.1.-
   Farnesyl diphosphate + H2O + Protoheme → Heme O + Diphosphate  (cytosol)
   Genes: WP_038037231.1

15. Octaprenyl pyrophosphate synthase, EC 2.5.1.90
   Farnesyl diphosphate + 5 Isopentenyl diphosphate → All-trans-Octaprenyl diphosphate + 5 Diphosphate  (cytosol)
   Genes: WP_051914587.1

16. 1,4-dihydroxy-2-naphthoate octaprenyltransferase
   1,4-Dihydroxy-2-naphthoate + All-trans-Octaprenyl diphosphate → 2-Demethylmenaquinone 8 + CO2 + H+ + Diphosphate  (cytosol)
   Genes: WP_038037446.1

17. 1,4-dihydroxy-2-naphthoate octaprenyltransferase, EC 2.5.1.74
   1,4-Dihydroxy-2-naphthoate + H+ + All-trans-Octaprenyl diphosphate → 2-Demethylmenaquinol 8 + CO2 + Diphosphate  (cytosol)
   Genes: WP_038037446.1

18. S-adenosylmethione:2-demthylmenaquinole methyltransferase (menaquinone 8), EC 2.1.1.163
   2-Demethylmenaquinol 8 + S-Adenosyl-L-methionine → S-Adenosyl-L-homocysteine + H+ + Menaquinol 8  (cytosol)
   Genes: WP_038037910.1

19. Undecaprenyl diphosphate synthase, EC 2.5.1, 2.5.1.31, 2.5.1.
   Farnesyl diphosphate + 8 Isopentenyl diphosphate → 8 Diphosphate + Undecaprenyl diphosphate  (cytosol)
   Genes: WP_081886941.1

20. Isopentenyl-diphosphate D-isomerase, EC 5.3.3.2
   Isopentenyl diphosphate ⇌ Dimethylallyl diphosphate  (cytosol)
   Genes: WP_051914732.1

21. 1-hydroxy-2-methyl-2-(E)-butenyl 4-diphosphate reductase (ipdp), EC 1.17.1.2
   H+ + 1-hydroxy-2-methyl-2-(E)-butenyl 4-diphosphate + NADH → H2O + Isopentenyl diphosphate + NAD+  (cytosol)
   Genes: WP_051914371.1 or WP_081886872.1 or WP_081886937.1

22. Pyridoxine 5'-phosphate synthase
   1-deoxy-D-xylulose 5-phosphate + NAD+ + O-Phospho-4-hydroxy-L-threonine → CO2 + H+ + 2 H2O + NADH + Pyridoxine 5'-phosphate + Phosphate  (cytosol)

23. Pyridoxine 5'-phosphate oxidase, EC 1.4.3.5
   O2 + Pyridoxine 5'-phosphate → Hydrogen peroxide + Pyridoxal 5'-phosphate  (cytosol)
   Genes: WP_038039119.1 or WP_038039895.1

24. D-alanine transaminase
   D-Alanine + Pyridoxal 5'-phosphate → Pyridoxamine 5'-phosphate + Pyruvate  (cytosol)

25. Hypothetical enyme, EC 3.1.3.74
   H2O + Pyridoxamine 5'-phosphate → Phosphate + Pyridoxamine  (cytosol)
   Genes: WP_051914499.1

26. Pyridoxamine 5'-phosphate oxidase, EC 1.4.3.5
   H2O + O2 + Pyridoxamine 5'-phosphate → Hydrogen peroxide + Ammonium + Pyridoxal 5'-phosphate  (cytosol)
   Genes: WP_038039119.1 or WP_038039895.1

27. Pyridoxal 5-phosphate phosphatase, EC 3.1.3.74
   H2O + Pyridoxal 5'-phosphate → Phosphate + Pyridoxal  (cytosol)
   Genes: WP_051914499.1 or WP_081887014.1

28. Pyridoxal kinase, EC 2.7.1.35
   ATP + Pyridoxal → ADP + H+ + Pyridoxal 5'-phosphate  (cytosol)

29. Pyridoxine 5-phosphate phosphatase, EC 3.1.3.74
   H2O + Pyridoxine 5'-phosphate → Phosphate + Pyridoxine  (cytosol)
   Genes: WP_051914499.1

30. Thiazole phosphate synthesis
   ATP + L-Cysteine + 1-deoxy-D-xylulose 5-phosphate + L-Tyrosine → 4-Methyl-5-(2-phosphoethyl)-thiazole + L-Alanine + AMP + CO2 + H+ + H2O + Diphosphate + 4-Hydroxy-benzyl alcohol  (cytosol)
   Genes: WP_038039053.1 or WP_081886968.1

31. Thiamine-phosphate diphosphorylase, EC 2.5.1.3
   2-Methyl-4-amino-5-hydroxymethylpyrimidine diphosphate + 4-Methyl-5-(2-phosphoethyl)-thiazole + H+ → Diphosphate + Thiamin monophosphate  (cytosol)
   Genes: WP_038039052.1 or WP_081887038.1

32. Thiamine-phosphate kinase, EC 2.7.4.16
   ATP + Thiamin monophosphate → ADP + Thiamine diphosphate  (cytosol)
   Genes: WP_038037248.1 or WP_038038583.1

33. Thiazole phosphate synthesis
   ATP + Dehydroglycine + 1-deoxy-D-xylulose 5-phosphate + H+ + IscS with bound sulfur + NADPH → 4-Methyl-5-(2-phosphoethyl)-thiazole + AMP + CO2 + 2 H2O + IscS sulfur acceptor protein + NADP+ + Diphosphate  (cytosol)
   Genes: (WP_038038087.1 and WP_038039054.1 and WP_038040538.1 and WP_081886968.1) or (WP_038038962.1 and WP_038039054.1 and WP_038040538.1 and WP_081886968.1)

34. ISC Cysteine desulfuration
   L-Cysteine + IscS sulfur acceptor protein → L-Alanine + IscS with bound sulfur  (cytosol)
   Genes: WP_038040538.1

35. ISC [2Fe-2S] regeneration
   [2Fe-1S] desulfurated iron-sulfur cluster + IscS with bound sulfur + IscU scaffold protein → 4 H+ + IscS sulfur acceptor protein + IscU with bound [2Fe-2S] cluster  (cytosol)
   Genes: WP_038039037.1 and WP_038040538.1

36. ISC [2Fe-2S] Synthesis II
   FADH2 + 2 Fe2+ + 2 IscS with bound sulfur + IscU with bound [2Fe-2S] cluster → FAD + 6 H+ + 2 IscS sulfur acceptor protein + IscU with two bound [2Fe-2S] clusters  (cytosol)

37. ISC [4Fe-4S] Reduction
   FADH2 + 2 H+ + IscU with two bound [2Fe-2S] clusters → FAD + IscU with bound [4Fe-4S] cluster  (cytosol)
   Genes: WP_038039037.1

38. ISC [4Fe-4S] Transfer
   4 H+ + IscU with bound [4Fe-4S] cluster → [4Fe-4S] iron-sulfur cluster + IscU scaffold protein  (cytosol)
   Genes: WP_038039037.1 and WP_038040468.1

39. Iron-sulfur cluster damage (peroxide, spontaneous)
   2 [4Fe-4S] iron-sulfur cluster + 2 H+ + Hydrogen peroxide → 2 [3Fe-4S] damaged iron-sulfur cluster + 2 Fe3+ + 2 H2O  (cytosol)
   Genes: none (spontaneous)

40. Iron-sulfur cluster repair
   [3Fe-4S] damaged iron-sulfur cluster + Fe2+ → [4Fe-4S] iron-sulfur cluster  (cytosol)

41. Lipoate synthase
   [4Fe-4S] iron-sulfur cluster + 2 S-Adenosyl-L-methionine + H+ + NAD+ + Octanoate (protein bound) → [2Fe-2S] iron-sulfur cluster + 2 5'-Deoxyadenosine + 2 Fe2+ + Lipoate (protein bound) + 2 L-Methionine + NADH  (cytosol)
   Genes: WP_038038580.1

42. Biotin synthase
   [2Fe-2S] iron-sulfur cluster + S-Adenosyl-L-methionine + Dethiobiotin → [2Fe-1S] desulfurated iron-sulfur cluster + Biotin + 5'-Deoxyadenosine + H+ + L-Methionine  (cytosol)

43. Biotin synthase, EC 2.8.1.6
   Dethiobiotin + 2 Sulfur ⇌ Biotin + Hydrogen sulfide  (cytosol)

44. 5'-deoxyadenosine nuclosidase
   5'-Deoxyadenosine + H2O → 5'-deoxyribose + Adenine  (cytosol)

45. Ferrochelatase, EC 4.99.1.1
   Fe2+ + Protoporphyrin → 2 H+ + Protoheme  (cytosol)

46. MoaD sulfuration (nadh, assumed)
   IscS with bound sulfur + MoaD Protein with bound AMP + NADH → AMP + IscS sulfur acceptor protein + MoaD Protein with thiocarboxylate + NAD+  (cytosol)

47. Molybdopterin synthase
   Cyclic pyranopterin monophosphate + Cu2+ + 2 MoaD Protein with thiocarboxylate → 5 H+ + 2 MoaD Protein with carboxylate + Molybdopterin  (cytosol)

48. Molybdopterin synthase sulfurylase
   ATP + H+ + MoaD Protein with carboxylate → MoaD Protein with bound AMP + Diphosphate  (cytosol)

49. Molybdopterin adenylyltransferase, EC 2.7.7.75
   ATP + H+ + Molybdopterin → Adenylated molybdopterin + Diphosphate  (cytosol)
   Genes: WP_038038773.1

50. Bis-molybdenum cofactor synthase
   Molybdenum cofactor + Adenylated molybdopterin → AMP + Bis-molybdenum cofactor + Cu2+  (cytosol)
   Genes: WP_038040483.1 or WP_051913973.1

51. Bis-molybdopterin guanine dinucleotide synthase (single GDP)
   Bis-molybdenum cofactor + GTP + H+ → Bis-molybdopterin mono-guanine dinucleotide + Diphosphate  (cytosol)
   Genes: WP_038038990.1

52. Bis-molybdopterin guanine dinucleotide synthase
   Bis-molybdopterin mono-guanine dinucleotide + GTP + H+ → Bis-molybdopterin guanine dinucleotide + Diphosphate  (cytosol)
   Genes: WP_038038990.1

53. Molybdenum cofactor synthase
   2 H+ + Molybdate + Adenylated molybdopterin → AMP + Cu2+ + H2O + Molybdenum cofactor  (cytosol)
   Genes: WP_038040483.1 or WP_051913973.1

54. Cyclic pyranopterin monophosphate synthase, EC 4.1.99.18
   GTP + H2O → Cyclic pyranopterin monophosphate + Diphosphate  (cytosol)
   Genes: WP_038038664.1 and WP_038038778.1

55. 3,4-Dihydroxy-2-butanone-4-phosphate synthase, EC 4.1.99.12
   D-Ribulose 5-phosphate → 3,4-dihydroxy-2-butanone 4-phosphate + Formate + H+  (cytosol)
   Genes: WP_038040365.1

56. Riboflavin synthase, EC 2.5.1.78
   4-(1-D-Ribitylamino)-5-aminouracil + 3,4-dihydroxy-2-butanone 4-phosphate → 6,7-Dimethyl-8-(1-D-ribityl)lumazine + 2 H2O + Phosphate  (cytosol)
   Genes: WP_038040361.1 or (WP_038040361.1 and WP_038040368.1)

57. Riboflavin synthase, EC 2.5.1.9
   2 6,7-Dimethyl-8-(1-D-ribityl)lumazine → 4-(1-D-Ribitylamino)-5-aminouracil + Riboflavin  (cytosol)
   Genes: WP_038040361.1 or WP_038040368.1 or (WP_038040361.1 and WP_038040368.1)

58. Riboflavin kinase, EC 2.7.1.26
   ATP + Riboflavin → ADP + FMN + H+  (cytosol)
   Genes: WP_051914513.1

59. FMN adenylyltransferase, EC 2.7.7.2
   ATP + FMN + H+ → FAD + Diphosphate  (cytosol)
   Genes: WP_051914513.1

60. Erythrose 4-phosphate dehydrogenase, EC 1.2.1.72
   D-Erythrose 4-phosphate + H2O + NAD+ ⇌ 4-Phospho-D-erythronate + 2 H+ + NADH  (cytosol)
   Genes: WP_038039081.1

61. Erythronate 4-phosphate (4per) dehydrogenase, EC 1.1.1.290
   4-Phospho-D-erythronate + NAD+ ⇌ H+ + NADH + 2-Oxo-3-hydroxy-4-phosphobutanoate  (cytosol)

62. O-Phospho-4-hydroxy-L-threonine:2-oxoglutarate aminotransferase, EC 2.6.1.52
   L-Glutamate + 2-Oxo-3-hydroxy-4-phosphobutanoate ⇌ 2-Oxoglutarate + O-Phospho-4-hydroxy-L-threonine  (cytosol)

63. FAD reductase, EC 1.5.1.45
   FAD + H+ + NADH → FADH2 + NAD+  (cytosol)
   Genes: WP_038037723.1

64. GDP diphosphokinase, EC 2.7.6.5
   ATP + GDP → AMP + H+ + Guanosine 3',5'-bis(diphosphate)  (cytosol)
   Genes: WP_081887146.1

65. Guanosine-3',5'-bis(diphosphate) 3'-diphosphatase, EC 3.1.7.2
   H2O + Guanosine 3',5'-bis(diphosphate) → GDP + Diphosphate  (cytosol)

66. Glutathione hydralase (periplasmic), EC 3.4.19, 3.4.19.13
   Reduced glutathione + H2O → Cys-Gly + L-Glutamate  (periplasm)
   Genes: WP_051914121.1

67. GTP cyclohydrolase I, EC 3.5.4.16
   GTP + H2O → 2-Amino-4-hydroxy-6-(erythro-1,2,3-trihydroxypropyl)dihydropteridine triphosphate + Formate + H+  (cytosol)
   Genes: WP_038038129.1 or WP_038038601.1

68. Dihydroneopterin triphosphate pyrophosphatase, EC 3.6.1.67
   2-Amino-4-hydroxy-6-(erythro-1,2,3-trihydroxypropyl)dihydropteridine triphosphate + H2O → Dihydroneopterin monophosphate + H+ + Diphosphate  (cytosol)
   Genes: WP_038038103.1 or WP_038039865.1

69. Dihydroneopterin monophosphate dephosphorylase, EC 3.6.1.-
   Dihydroneopterin monophosphate + H2O → Dihydroneopterin + Phosphate  (cytosol)
   Genes: WP_038038103.1 or WP_051913939.1

70. Dihydroneopterin aldolase reversible, EC 4.1.2.25
   Dihydroneopterin ⇌ 6-hydroxymethyl dihydropterin + Glycolaldehyde  (cytosol)
   Genes: WP_038038210.1

71. 6-hydroxymethyl-dihydropterin pyrophosphokinase, EC 2.7.6.3
   6-hydroxymethyl dihydropterin + ATP → 6-hydroxymethyl-dihydropterin pyrophosphate + AMP + H+  (cytosol)
   Genes: WP_038038209.1

72. GTP cyclohydrolase II (25drapp), EC 3.5.4.25
   GTP + 3 H2O → 2,5-Diamino-6-(ribosylamino)-4-(3H)-pyrimidinone 5'-phosphate + Formate + 2 H+ + Diphosphate  (cytosol)
   Genes: WP_038040365.1

73. Diaminohydroxyphosphoribosylaminopryrimidine deaminase (25drapp), EC 3.5.4.26
   2,5-Diamino-6-(ribosylamino)-4-(3H)-pyrimidinone 5'-phosphate + H+ + H2O → 5-Amino-6-(5'-phosphoribosylamino)uracil + Ammonium  (cytosol)
   Genes: WP_081887142.1

74. 5-amino-6-(5-phosphoribosylamino)uracil reductase, EC 1.1.1.193
   5-Amino-6-(5'-phosphoribosylamino)uracil + H+ + NADPH → 5-Amino-6-(5'-phosphoribitylamino)uracil + NADP+  (cytosol)
   Genes: WP_081887142.1

75. Pyrimidine phosphatase, EC 3.1.3.-
   5-Amino-6-(5'-phosphoribitylamino)uracil + H2O → 4-(1-D-Ribitylamino)-5-aminouracil + Phosphate  (cytosol)

76. GTP diphosphokinase, EC 2.7.6.5
   ATP + GTP → AMP + Guanosine 3'-diphosphate 5'-triphosphate + H+  (cytosol)
   Genes: WP_081887146.1

77. Guanosine 3'-diphosphate 5'-triphosphate 3'-diphosphatase, EC 3.1.7.2
   Guanosine 3'-diphosphate 5'-triphosphate + H2O → GTP + Diphosphate  (cytosol)

78. Hydroxymethylpyrimidine kinase (ATP), EC 2.7.1.49
   4-Amino-5-hydroxymethyl-2-methylpyrimidine + ATP → 4-Amino-2-methyl-5-phosphomethylpyrimidine + ADP + H+  (cytosol)
   Genes: WP_038039052.1

79. Phosphomethylpyrimidine kinase, EC 2.7.4.7
   4-Amino-2-methyl-5-phosphomethylpyrimidine + ATP → 2-Methyl-4-amino-5-hydroxymethylpyrimidine diphosphate + ADP  (cytosol)
   Genes: WP_038039052.1

80. Isochorismate synthase, EC 5.4.4.2
   Chorismate ⇌ Isochorismate  (cytosol)
   Genes: WP_051913741.1

81. 3-methyl-2-oxobutanoate hydroxymethyltransferase, EC 2.1.2.11
   3-Methyl-2-oxobutanoate + H2O + 5,10-Methylenetetrahydrofolate → 2-Dehydropantoate + 5,6,7,8-Tetrahydrofolate  (cytosol)
   Genes: WP_051913913.1

82. 2-dehydropantoate 2-reductase, EC 1.1.1.169
   2-Dehydropantoate + H+ + NADPH → NADP+ + (R)-Pantoate  (cytosol)
   Genes: WP_038039024.1

83. Pantothenate synthase, EC 6.3.2.1
   Beta-Alanine + ATP + (R)-Pantoate → AMP + H+ + (R)-Pantothenate + Diphosphate  (cytosol)
   Genes: WP_038037711.1 or WP_051914496.1

84. Pantothenate kinase, EC 2.7.1.33
   ATP + (R)-Pantothenate → D-4'-Phosphopantothenate + ADP + H+  (cytosol)
   Genes: WP_038039019.1

85. Phosphopantothenate-cysteine ligase, EC 6.3.2.5
   D-4'-Phosphopantothenate + CTP + L-Cysteine → N-((R)-4-Phosphopantothenoyl)-L-cysteine + CMP + H+ + Diphosphate  (cytosol)
   Genes: WP_038038983.1

86. Phosphopantothenoylcysteine decarboxylase, EC 4.1.1.36
   N-((R)-4-Phosphopantothenoyl)-L-cysteine + H+ → CO2 + Pantetheine 4'-phosphate  (cytosol)
   Genes: WP_038038983.1

87. Pantetheine-phosphate adenylyltransferase, EC 2.7.7.3
   ATP + H+ + Pantetheine 4'-phosphate → Dephospho-CoA + Diphosphate  (cytosol)
   Genes: WP_038040817.1

88. Dephospho-CoA kinase, EC 2.7.1.24
   ATP + Dephospho-CoA → ADP + CoA + H+  (cytosol)
   Genes: WP_038040489.1

89. NAD diphosphatase, EC 3.6.1.9
   H2O + NAD+ → AMP + 2 H+ + NMN  (cytosol)
   Genes: WP_038038703.1

90. Nicotinamide-nucleotide adenylyltransferase, EC 2.7.7.18
   ATP + H+ + NMN → NAD+ + Diphosphate  (cytosol)
   Genes: WP_051914436.1

91. NAD kinase, EC 2.7.1.23
   ATP + NAD+ → ADP + H+ + NADP+  (cytosol)
   Genes: WP_038038718.1

92. NAD synthase (nh3), EC 6.3.1.5
   ATP + Deamino-NAD+ + Ammonium → AMP + H+ + NAD+ + Diphosphate  (cytosol)
   Genes: WP_038040443.1

93. Octanoate non-lipoylated apo domain ligase
   ATP + H+ + Octanoate (n-C8:0) → AMP + Octanoate (protein bound) + Diphosphate  (cytosol)
   Genes: WP_081886729.1

94. Protoporphyrinogen oxidase (aerobic), EC 1.3.3.4
   1.5 O2 + Protoporphyrinogen IX → 3 H2O + Protoporphyrin  (cytosol)
   Genes: WP_038038786.1 or WP_038040272.1 or WP_051914084.1

95. Ribosylnicotinamide kinase, EC 2.7.1.22
   ATP + N Ribosylnicotinamide C11H15N2O5 → ADP + H+ + NMN  (cytosol)
   Genes: WP_038039360.1

96. O-succinylbenzoate-CoA synthase, EC 4.2.1.113
   2-Succinyl-6-hydroxy-2,4-cyclohexadiene-1-carboxylate → H2O + O-Succinylbenzoate  (cytosol)
   Genes: WP_081886737.1

97. O-succinylbenzoate-CoA ligase, EC 6.2.1.26
   ATP + CoA + O-Succinylbenzoate → AMP + Diphosphate + O-Succinylbenzoyl-CoA  (cytosol)
   Genes: WP_038037845.1

98. Naphthoate synthase, EC 4.1.3.36
   O-Succinylbenzoyl-CoA → CoA + 1,4-Dihydroxy-2-naphthoate  (cytosol)
   Genes: WP_038037447.1

99. Tyrosine lyase, EC 4.1.99.19
   S-Adenosyl-L-methionine + NADPH + L-Tyrosine → P-Cresol + 5'-Deoxyadenosine + Dehydroglycine + H+ + L-Methionine + NADP+  (cytosol)
   Genes: WP_038039053.1

100. Formaldehyde dehydrogenase, EC 1.1.1, 1.1.1.284
   Hydroxymethylglutathione + NAD+ ⇌ S-Formylglutathione + H+ + NADH  (cytosol)
   Genes: WP_038038937.1

101. S-Formylglutathione hydralase, EC 3.1.2.12
   S-Formylglutathione + H2O → Formate + Reduced glutathione + H+  (cytosol)

102. Formaldehyde glutathione ligase (spontaneous), EC 4.4.1.22
   Formaldehyde + Reduced glutathione ⇌ Hydroxymethylglutathione  (cytosol)
   Genes: none (spontaneous)

103. Glutamate-1-semialdehyde aminotransferase, EC 5.4.3.8
   L-Glutamate 1-semialdehyde ⇌ 5-Amino-4-oxopentanoate  (cytosol)
   Genes: WP_038037383.1 or WP_038037718.1 or WP_081887000.1

104. Porphobilinogen synthase, EC 4.2.1.24
   2 5-Amino-4-oxopentanoate → H+ + 2 H2O + Porphobilinogen  (cytosol)
   Genes: WP_051913709.1

105. Hydroxymethylbilane synthase, EC 4.3.1.8
   H2O + 4 Porphobilinogen → Hydroxymethylbilane + 4 Ammonium  (cytosol)
   Genes: WP_038037384.1

106. Uroporphyrinogen-III synthase, EC 4.2.1.75
   Hydroxymethylbilane → H2O + Uroporphyrinogen III  (cytosol)
   Genes: WP_051913710.1

107. Uroporphyrinogen decarboxylase (uroporphyrinogen III), EC 4.1.1.37
   4 H+ + Uroporphyrinogen III → 4 CO2 + Coproporphyrinogen III  (cytosol)
   Genes: WP_038038132.1

108. Glutamyl-tRNA reductase, EC 1.2.1.70
   L-Glutamyl-tRNA(Glu) + H+ + NADPH → L-Glutamate 1-semialdehyde + NADP+ + TRNA (Glu)  (cytosol)
   Genes: WP_081886731.1

109. Glutamyl-tRNA synthetase, EC 6.1.1.24
   ATP + L-Glutamate + TRNA (Glu) → AMP + L-Glutamyl-tRNA(Glu) + Diphosphate  (cytosol)
   Genes: WP_038038671.1

Subsystem: Cofactor and Prosthetic Group Biosynthesis